Pathway: Nitrogen metabolism - Acaryochloris marina
KEGG pathway amr00910
Organism: Acaryochloris marina (Prokaryotes > Bacteria > Cyanobacteriota > Acaryochloris)
Derived from the reference map by orthology, which does not show that the pathway is active here.
Class: Metabolism > Energy metabolism

Assimilatory nitrate reduction, nitrate => ammonia (module M00531, complete in this genome)
1) Nitrate => Nitrite. Nitrite + H2O + 2 Oxidized ferredoxin <=> Nitrate + 2 Reduced ferredoxin (R00791, EC 1.7.7.2). Catalysed by ferredoxin-nitrate reductase: mopB (AM1_2987).
2) Nitrite => Ammonia. Ammonia + 2 H2O + 6 Oxidized ferredoxin <=> Nitrite + 6 Reduced ferredoxin + 6 H+ (R00790, EC 1.7.7.1). Catalysed by ferredoxin-nitrite reductase: nirA (AM1_2984). Alternatively: Ammonia + 3 NAD+ + 2 H2O <=> Nitrite + 3 NADH + 3 H+ (R00787, EC 1.7.1.15). Catalysed by nitrite reductase (NADH) large subunit: nirB (AM1_3209); nitrite reductase (NADH) small subunit: nirD (AM1_3207).

Further reactions
* Nitric oxide => Nitrous oxide. 2 Nitric oxide + 2 Ferrocytochrome c + 2 H+ <=> Nitrous oxide + 2 Ferricytochrome c + H2O (R00294, EC 1.7.2.5). Catalysed by nitric oxide reductase subunit B: AM1_0481, AM1_A0139.
* Ammonia => L-Glutamine. ATP + L-Glutamate + Ammonia <=> ADP + Orthophosphate + L-Glutamine (R00253, EC 6.3.1.2). Catalysed by glutamine synthetase: glnA (AM1_1497), glnN (AM1_0336).
* L-Glutamine => L-Glutamate. 2 L-Glutamate + 2 Oxidized ferredoxin <=> L-Glutamine + 2-Oxoglutarate + 2 Reduced ferredoxin + 2 H+ (R00021, EC 1.4.7.1). Catalysed by glutamate synthase (ferredoxin): gltB (AM1_1662), AM1_6366.
* L-Glutamate <=> Ammonia. L-Glutamate + NADP+ + H2O <=> 2-Oxoglutarate + Ammonia + NADPH + H+ (R00248, EC 1.4.1.13, 1.4.1.4). Catalysed by glutamate dehydrogenase (NADP+): gdhA (AM1_3244); glutamate synthase (NADPH) small chain: AM1_6355.
* L-Glutamine => L-Glutamate. 2 L-Glutamate + NADP+ <=> L-Glutamine + 2-Oxoglutarate + NADPH + H+ (R00114, EC 1.4.1.13). Catalysed by glutamate synthase (NADPH) small chain: AM1_6355.
* CO2 => HCO3-. HCO3- + H+ <=> CO2 + H2O (R10092, EC 4.2.1.1). Catalysed by carbonic anhydrase: AM1_B0037, AM1_3470, AM1_A0277; carbonic anhydrase: AM1_0091.
* HCO3- + Cyanate => Carbamate. Cyanate + H+ + HCO3- <=> CO2 + Carbamate (R03546, EC 4.2.1.104). Catalysed by cyanate lyase: cynS (AM1_5165).
* 2-Nitropropane => Nitrite. Ethylnitronate + Oxygen + Reduced FMN <=> Acetaldehyde + Nitrite + FMN + H2O (R00025, EC 1.13.12.16). Catalysed by nitronate monooxygenase: AM1_0459.
* Formamide => Ammonia + Formate. Formamide + H2O <=> Formate + Ammonia (R00524, EC 3.5.1.49). Catalysed by formamidase: amiE (AM1_B0119), fmdA (AM1_5994).
* Nitrile => Ammonia. Nitrile + 2 H2O <=> Carboxylate + Ammonia (R00540, EC 3.5.5.1). Catalysed by nitrilase: AM1_2228.

Other genes on the map
* nrtP (AM1_2985): nitrate/nitrite transporter [K02575]
* AM1_0214: nitrite transporter [K02575]
* nrtA (AM1_5168): nitrate ABC transporter, periplasmic substrate-binding protein putative [K15576]
* nrtB (AM1_5167): nitrate ABC transporter, permease protein [K15577]
* nrtC (AM1_5166): nitrate ABC transporter, ATP-binding protein [K15578; EC 7.3.2.4]

Modules complete in this genome
* Assimilatory nitrate reduction, nitrate => ammonia (M00531)
